Pathway: Fluorobenzoate degradation - Pseudomonas orientalis
KEGG pathway poi00364
Organism: Pseudomonas orientalis (Prokaryotes > Bacteria > other Gammaproteobacteria > Pseudomonas)
Derived from the reference map by orthology, which does not show that the pathway is active here.
Only part of this genome's gene assignments is listed here.
Class: Metabolism > Xenobiotics biodegradation and metabolism

## Reactions
  Bromoxynil => 3,5-Dibromo-4-hydroxybenzamide. Bromoxynil + H2O <=> 3,5-Dibromo-4-hydroxybenzamide (R07780, EC 4.2.1.84). Catalysed by nitrile hydratase subunit beta: BOP93_15020.
  3-Fluorocatechol => 2-Fluoro-cis,cis-muconate. 3-Fluorocatechol + Oxygen <=> 2-Fluoro-cis,cis-muconate (R08114, EC 1.13.11.1). Catalysed by catechol 1,2-dioxygenase: BOP93_21865.
  4-Fluorocatechol => 3-Fluoro-cis,cis-muconate. 4-Fluorocatechol + Oxygen <=> 3-Fluoro-cis,cis-muconate (R08115, EC 1.13.11.1). Catalysed by catechol 1,2-dioxygenase: BOP93_21865.
  3-Fluoro-cis,cis-muconate <=> 4-Fluoromuconolactone (R08116, EC 5.5.1.1). Catalysed by muconate cycloisomerase: BOP93_21875.
